Organism: Dioscorea dumetorum
Source: MapMan bin assignment (PLAZA 5.0)

Genes assigned to this bin (2):
- DDU446G0008
- DDU739G0193

MapMan bin: Phytohormone action > jasmonic acid > conjugation and degradation > jasmonoyl-amino acid hydroxylase
Identifier: 11.7.3.4
Parent bin: Phytohormone action > jasmonic acid > conjugation and degradation
